MapMan bin: Amino acid metabolism > biosynthesis > pyruvate family > pyruvate-derived amino acids > ketol-acid reductoisomerase
Species: Medicago truncatula
Database: MapMan bin assignment (PLAZA 5.0)
Identifier: 4.1.3.2.2
Parent bin: Amino acid metabolism > biosynthesis > pyruvate family > pyruvate-derived amino acids

Genes assigned to this bin (2):
- Medtr2g091205
- Medtr4g079780
